Peptidoglycan biosynthesis in Terrimesophilobacter mesophilus

Class: Cell wall biogenesis. Proteins placed by automatic annotation (unreviewed entries).

Member: D-alanine--D-alanine ligase (EC 6.3.2.4). Genes: ddl (E3N84_04470, A0A4R8V8C6)
  2 D-alanine + ATP = D-alanyl-D-alanine + ADP + phosphate + H(+) [RHEA:11224]
Member: UDP-N-acetylmuramate dehydrogenase (EC 1.3.1.98). Genes: murB (E3N84_08920, A0A4R8VCH1)
  UDP-N-acetyl-alpha-D-muramate + NADP(+) = UDP-N-acetyl-3-O-(1-carboxyvinyl)-alpha-D-glucosamine + NADPH + H(+) [RHEA:12248]
Member: glutamate racemase (EC 5.1.1.3). Genes: murI (E3N84_11310, A0A4R8VBB0)
  L-glutamate = D-glutamate [RHEA:12813]
Member: UDP-N-acetylmuramoyl-L-alanine--D-glutamate ligase (EC 6.3.2.9). Genes: murD (E3N84_01895, A0A4R8VFS1)
  UDP-N-acetyl-alpha-D-muramoyl-L-alanine + D-glutamate + ATP = UDP-N-acetyl-alpha-D-muramoyl-L-alanyl-D-glutamate + ADP + phosphate + H(+) [RHEA:16429]
Member: UDP-N-acetylglucosamine 1-carboxyvinyltransferase (EC 2.5.1.7). Genes: murA (E3N84_04485, A0A4R8VE31)
  phosphoenolpyruvate + UDP-N-acetyl-alpha-D-glucosamine = UDP-N-acetyl-3-O-(1-carboxyvinyl)-alpha-D-glucosamine + phosphate [RHEA:18681]
Member: UDP-N-acetylmuramate--L-alanine ligase (EC 6.3.2.8). Genes: murC (E3N84_01880, A0A4R8VA26)
  UDP-N-acetyl-alpha-D-muramate + L-alanine + ATP = UDP-N-acetyl-alpha-D-muramoyl-L-alanine + ADP + phosphate + H(+) [RHEA:23372]
Member: UDP-N-acetylmuramoyl-tripeptide--D-alanyl-D-alanine ligase (EC 6.3.2.10). Genes: murF (E3N84_01905, A0A4R8V748)
  D-alanyl-D-alanine + UDP-N-acetyl-alpha-D-muramoyl-L-alanyl-gamma-D-glutamyl-meso-2,6-diaminopimelate + ATP = UDP-N-acetyl-alpha-D-muramoyl-L-alanyl-gamma-D-glutamyl-meso-2,6-diaminopimeloyl-D-alanyl-D-alanine + ADP + phosphate + H(+) [RHEA:28374]
Member: phospho-N-acetylmuramoyl-pentapeptide-transferase (EC 2.7.8.13). Genes: mraY (E3N84_01900, A0A4R8V8C4)
  UDP-N-acetyl-alpha-D-muramoyl-L-alanyl-gamma-D-glutamyl-meso-2,6-diaminopimeloyl-D-alanyl-D-alanine + di-trans,octa-cis-undecaprenyl phosphate = di-trans,octa-cis-undecaprenyl diphospho-N-acetyl-alpha-D-muramoyl-L-alanyl-D-glutamyl-meso-2,6-diaminopimeloyl-D-alanyl-D-alanine + UMP [RHEA:28386]
Member: undecaprenyldiphospho-muramoylpentapeptide beta-N-acetylglucosaminyltransferase (EC 2.4.1.227). Genes: murG (E3N84_01885, A0A4R8V733)
  di-trans,octa-cis-undecaprenyl diphospho-N-acetyl-alpha-D-muramoyl-L-alanyl-D-glutamyl-meso-2,6-diaminopimeloyl-D-alanyl-D-alanine + UDP-N-acetyl-alpha-D-glucosamine = di-trans,octa-cis-undecaprenyl diphospho-[N-acetyl-alpha-D-glucosaminyl-(1->4)]-N-acetyl-alpha-D-muramoyl-L-alanyl-D-glutamyl-meso-2,6-diaminopimeloyl-D-alanyl-D-alanine + UDP + H(+) [RHEA:31227]
Other members. Genes: murE (E3N84_01910, A0A4V3I9T6)
